Organism: Oryzisolibacter propanilivorax. Proteins placed by automatic annotation (unreviewed entries).

Sub-pathway: CDP-diacylglycerol from sn-glycerol 3-phosphate
Step 3 of 3: phosphatidate cytidylyltransferase (EC 2.7.7.41). Genes: SAMN05428957_10577 (A0A1G9SQ98)
  a 1,2-diacyl-sn-glycero-3-phosphate + CTP + H(+) = a CDP-1,2-diacyl-sn-glycerol + diphosphate [RHEA:16229]

Pathway: CDP-diacylglycerol biosynthesis (phospholipid metabolism) in Oryzisolibacter propanilivorax.
